EMBL GEMs Celeribacter baekdonensis DSM 27375: Fatty acid synthesis
Organism: Celeribacter baekdonensis DSM 27375
3 reactions and 2 genes.
The model file names no subsystems; reactions are grouped by the subsystem or pathway that their identifiers have in BiGG, VMH, KEGG or MetaCyc, so a group may be only a fragment of its pathway.

1. B-ketoacyl synthetase (octadecanoate), EC 2.3.1.41
   Acetyl-CoA + 23 H+ + 8 Malonyl-CoA + 16 Nicotinamide adenine dinucleotide phosphate - reduced → 8 CO2 + 9 Coenzyme A + 7 H2O + 16 Nicotinamide adenine dinucleotide phosphate + Octadecanoate (n-C18:0)  (cytosol)
   Genes: BLT54_RS00875 and BLT54_RS18510

2. B-ketoacyl synthetase (n-C18:1)
   Acetyl-CoA + 22 H+ + 8 Malonyl-CoA + 15 Nicotinamide adenine dinucleotide phosphate - reduced → 8 CO2 + 9 Coenzyme A + 7 H2O + 15 Nicotinamide adenine dinucleotide phosphate + Octadecenoate (n-C18:1)  (cytosol)
   Genes: BLT54_RS00875 and BLT54_RS18510

3. B-ketoacyl synthetase (n-C16:1)
   Acetyl-CoA + 19 H+ + 7 Malonyl-CoA + 13 Nicotinamide adenine dinucleotide phosphate - reduced → 7 CO2 + 8 Coenzyme A + 6 H2O + Hexadecenoate (n-C16:1) + 13 Nicotinamide adenine dinucleotide phosphate  (cytosol)
   Genes: BLT54_RS00875 and BLT54_RS18510

Genes: BLT54_RS00875, BLT54_RS18510